Enzyme: Ppp2r5d
Organism: Mus musculus (translated from human by orthology)
Modification: dephosphorylation

Substrates and sites (the sources may list a subunit or partner of the modifying enzyme):
- Dck: Ser74 [SIGNOR; PMID 24462681]
- Raf1: Ser259 [SIGNOR; PMID 16239230]